Aminopropylcadaverine Biosynthesis (PW491969)

Organism: Sutterella parvirubra YIT 11816
Category: Metabolic
Propagated by homology from PW002039

Description
Aminopropylcadaverine, a polyamine, is the final product of aminopropylcadaverine biosynthesis pathway. Polyamines are involved in protein synthesis, DNA and RNA related processes, as well as the facilitation of cell stress resistance and membrane integrity; therefore polyamines are essential for cell growth. In this pathway, L-lysine is produced by lysine biosynthesis, then lysine decarboxylase will convert L-lysine into cadaverine. In the final step, spermidine synthase will catalyze cadaverine and decarboxy-SAM to aminopropylcadaverine as well as 5'-Methylthioadenosine.

Genes in the diagram
HMPREF9440_02124

Compounds and other labels in the diagram
5'-Methylthioadenosine; Aminopropylcadaverine; Cadaverine; Carbon dioxide; Decarboxy-SAM; Hydrogen Ion; L-Lysine; Protein